Proteasomal Pup-dependent pathway in Nocardia puris

Class: Protein degradation. Proteins placed by automatic annotation (unreviewed entries).

Other members. Genes: pafA (DFR74_102733, A0A366DW39), prcA (DFR74_102734, A0A366DW40), pup (DFR74_102736, A0A366DW52), prcB (DFR74_102735, A0A366DW63)
